Photosynthesis > photophosphorylation > photosystem II > LHC-II complex > component LHCb5
Gossypium hirsutum, MapMan bin assignment (PLAZA 5.0)

Identifier: 1.1.1.1.3
Parent bin: Photosynthesis > photophosphorylation > photosystem II > LHC-II complex

Genes assigned to this bin (4):
- Gohir.A05G248600
- Gohir.A10G069300
- Gohir.D05G250600
- Gohir.D10G082100
